Acylcarnitine 3-Hydroxytetradeca-5,8,11-trienoylcarnitine (SMP0124204, PW125660)

Organism: Homo sapiens
Category: Metabolite Pathway / Metabolic

Description:
3-Hydroxytetradeca-5,8,11-trienoylcarnitine is an acylcarnitine. The general role of acylcarnitines is to transport acyl-groups, organic acids and fatty acids, from the cytoplasm into the mitochondria so that they can be broken down to produce energy. As part of this process, 3-hydroxytetradeca-5,8,11-trienoic acid is first transported into the cell via the long-chain fatty acid transport protein 1 (FATP1). Once inside the cell it undergoes a reaction to form an acyl-CoA derivative called 3-hydroxytetradeca-5,8,11-trienoyl-CoA. This reaction is facilitated by the long-chain fatty-acid CoA ligase 1 protein, which adds a CoA moiety to appropriate acyl groups. Many acyl-CoA groups will then further react with other zwitterionic compounds such as carnitine (to form acylcarnitines) and amino acids (to form acyl amides). The carnitine needed to form acylcarnitines inside the cell is transported into the cell by the organic cation/carnitine transporter 2. In forming an acylcarnitine derivative, 3-hydroxytetradeca-5,8,11-trienoyl-CoA reacts with L-carnitine to form 3-hydroxytetradeca-5,8,11-trienoylcarnitine. This reaction is catalyzed by carnitine O-palmitoyltransferase. This enzyme resides in the mitochondrial outer membrane. While this reaction takes place, the 3-hydroxytetradeca-5,8,11-trienoylcarnitine is moved into the mitochondrial intermembrane space. Following the reaction, the newly synthesized acylcarnitine is transported into the mitochondrial matrix by a mitochondrial carnitine/acylcarnitine carrier protein found in the mitochondrial inner membrane. Once in the matrix, 3-hydroxytetradeca-5,8,11-trienoylcarnitine can react with the carnitine O-palmitoyltransferase 2 enzyme found in the mitochondrial inner membrane to once again form 3-hydroxytetradeca-5,8,11-trienoyl-CoA and L-carnitine. 3-Hydroxytetradeca-5,8,11-trienoyl-CoA then enters into the mitochondrial beta-oxidation pathway to form aceytl-CoA. Acetyl-CoA can go on to enter the TCA cycle, or it can react with L-carnitine to form L-acetylcarnitine in a reaction catalyzed by Carnitine O-acetyltransferase. This reaction can occur in both directions, and L-acetylcarnitine and CoA can react to form acetyl-CoA and L-carnitine in certain circumstances. Finally, acetyl-CoA in the cytosol can be catalyzed by acetyl-CoA carboxylase 1 to form malonyl-CoA, which inhibits the action of carnitine O-palmitoyltransferase 1, thereby preventing 3-hydroxytetradeca-5,8,11-trienoylcarnitine from forming and thereby preventing it from being transported into the mitochondria.

Proteins:
Carnitine O-palmitoyltransferase 1, liver isoform (CPT1A, P50416); Long-chain fatty acid transport protein 1 (SLC27A1, Q6PCB7); Mitochondrial carnitine/acylcarnitine carrier protein (SLC25A20, O43772); Long-chain-fatty-acid--CoA ligase 1 (ACSL1, P33121); Acetyl-CoA carboxylase 1 (ACACA, Q13085); Malonyl-CoA decarboxylase, mitochondrial (MLYCD, O95822); Carnitine O-palmitoyltransferase 2, mitochondrial (CPT2, P23786); Carnitine O-acetyltransferase (CRAT, P43155); Transporter

Genes in the diagram:
SLC22A5

Compounds and other labels in the diagram:
Acetyl-CoA; Adenosine monophosphate; Adenosine triphosphate; Biotin; Carbon dioxide; Coenzyme A; Fatty Acids; L-Acetylcarnitine; L-Carnitine; Magnesium; Malonyl-CoA; Manganese; Pyrophosphate

Reactions among these elements:
1. Malonyl-CoA => Acetyl-CoA + Carbon dioxide; catalyst: Malonyl-CoA decarboxylase, mitochondrial (MLYCD)
2. Acetyl-CoA + L-Carnitine <=> L-Acetylcarnitine + Coenzyme A; catalyst: Carnitine O-acetyltransferase (CRAT)
3. L-Acetylcarnitine + L-Carnitine => Acetyl-CoA + Coenzyme A; catalyst: Carnitine O-acetyltransferase (CRAT)
4. Acetyl-CoA => Malonyl-CoA; catalyst: Acetyl-CoA carboxylase 1 (ACACA)

References:
PMID 1607358, PMID 8584017, PMID 14702039, PMID 12189492, PMID 7892212